1,4-dihydroxy-2-naphthoate biosynthesis in Natronomonas pharaonis DSM 2160

Class: Quinol/quinone metabolism. Proteins placed by automatic annotation (unreviewed entries).

Sub-pathway: 1,4-dihydroxy-2-naphthoate from chorismate
Step 4 of 7: o-succinylbenzoate synthase (EC 4.2.1.113). Genes: menC (NP_2736A, Q3IQY5)
  (1R,6R)-6-hydroxy-2-succinyl-cyclohexa-2,4-diene-1-carboxylate = 2-succinylbenzoate + H2O [RHEA:10196]
Step 6 of 7: 1,4-dihydroxy-2-naphthoyl-CoA synthase (EC 4.1.3.36). Genes: menB (NP_2730A, Q3IQY8)
  2-succinylbenzoyl-CoA + H(+) = 1,4-dihydroxy-2-naphthoyl-CoA + H2O [RHEA:26562]
